Organism: Homo sapiens

Components:
1. LRRC41 (Leucine-rich repeat-containing protein 41, UniProt Q15345)
2. ITLN1 (Intelectin-1, UniProt Q8WWA0)

hu.MAP: huMAP3_02336.1
Evidence: machine learning method evidence used in automatic assertion (ECO:0008004)

Complex: Predicted complex ITLN1-LRRC41
Complex Portal accession: CPX-22203